Arginine biosynthesis in Limihaloglobus sulfuriphilus SM-Chi-D1

Genome GCF_001999965.1 (Planctomycetota); 12 of 12 orthologous groups present.

- ArgA, N-acetylglutamate synthase (COG1246; EC 2.3.1.1): SMSP2_RS09485 (WP_146683717.1, 282 aa), SMSP2_RS09985 (WP_146683813.1, 151 aa)
  L-glutamate + acetyl-CoA = N-acetyl-L-glutamate + CoA + H(+)
- ArgJ, Glutamate N-acetyltransferase (ornithine transacetylase) (COG1364; EC 2.3.1.1;EC 2.3.1.35): SMSP2_RS00220 (WP_146682027.1, 400 aa)
  L-glutamate + acetyl-CoA = N-acetyl-L-glutamate + CoA + H(+); N(2)-acetyl-L-ornithine + L-glutamate = N-acetyl-L-glutamate + L-ornithine
- ArgB, N-acetylglutamate kinase (COG0548; EC 2.7.2.8): SMSP2_RS03380 (WP_146682612.1, 291 aa)
  N-acetyl-L-glutamate + ATP = N-acetyl-L-glutamyl 5-phosphate + ADP
- ArgC, N-acetyl-gamma-glutamylphosphate reductase (COG0002; EC 1.2.1.38): SMSP2_RS09055 (WP_146683638.1, 335 aa)
  N-acetyl-L-glutamate 5-semialdehyde + phosphate + NADP(+) = N-acetyl-L-glutamyl 5-phosphate + NADPH + H(+)
- ArgD, Acetylornithine aminotransferase (COG0160; EC 2.6.1.11): SMSP2_RS13590 (WP_146684576.1, 455 aa)
  N(2)-acetyl-L-ornithine + 2-oxoglutarate = N-acetyl-L-glutamate 5-semialdehyde + L-glutamate
- ArgD, Acetylornithine aminotransferase (COG4992; EC 2.6.1.11;EC 2.6.1.17): SMSP2_RS03385 (WP_146682613.1, 402 aa)
  N(2)-acetyl-L-ornithine + 2-oxoglutarate = N-acetyl-L-glutamate 5-semialdehyde + L-glutamate; N-succinyl-(2S,6S)-2,6-diaminopimelate + 2-oxoglutarate = (S)-2-succinylamino-6-oxoheptanedioate + L-glutamate
- ArgE, Acetylornithine deacetylase (COG0624; EC 3.5.1.16): SMSP2_RS09950 (WP_146683806.1, 366 aa)
  N(2)-acetyl-L-ornithine + H2O = L-ornithine + acetate
- CarA, Carbamoylphosphate synthase small subunit (COG0505; EC 6.3.5.5): SMSP2_RS02970 (WP_146682535.1, 373 aa)
  hydrogencarbonate + L-glutamine + 2 ATP + H2O = carbamoyl phosphate + L-glutamate + 2 ADP + phosphate + 2 H(+)
- CarB, Carbamoylphosphate synthase large subunit (COG0458; EC 6.3.5.5): SMSP2_RS02965 (WP_146682534.1, 1070 aa), SMSP2_RS04605 (WP_146682834.1, 1065 aa), SMSP2_RS12045 (WP_146684295.1, 317 aa)
  hydrogencarbonate + L-glutamine + 2 ATP + H2O = carbamoyl phosphate + L-glutamate + 2 ADP + phosphate + 2 H(+)
- ArgF, Ornithine carbamoyltransferase (COG0078; EC 2.1.3.3): SMSP2_RS03390 (WP_146682614.1, 305 aa)
  carbamoyl phosphate + L-ornithine = L-citrulline + phosphate + H(+)
- ArgG, Argininosuccinate synthase (COG0137; EC 6.3.4.5): SMSP2_RS01960 (WP_146682352.1, 422 aa)
  L-citrulline + L-aspartate + ATP = 2-(N(omega)-L-arginino)succinate + AMP + diphosphate + H(+)
- ArgH, Argininosuccinate lyase (COG0165; EC 4.3.2.1): SMSP2_RS09580 (WP_146683735.1, 467 aa)
  2-(N(omega)-L-arginino)succinate = fumarate + L-arginine
